Organism: Cyanidioschyzon merolae
Source: MapMan bin assignment (Mercator4 X4, Ensembl Plants 39)

BAT 2-keto acid transporter (3):
CYME_CML032C, CYME_CMR370C, CYME_CMT056C

MapMan bin: Solute transport > carrier-mediated transport > BART superfamily > BASS family
Identifier: 24.2.5.1
Parent bin: Solute transport > carrier-mediated transport > BART superfamily
Child terms with annotated genes: Solute transport > carrier-mediated transport > BART superfamily > BASS family > BAT 2-keto acid transporter (3)
